Pentose phosphate pathway in Oceanicola granulosus HTCC2516

Class: Carbohydrate degradation. Proteins placed by automatic annotation (unreviewed entries).

Sub-pathway: D-ribose 5-phosphate from D-ribulose 5-phosphate (non-oxidative stage)
Step 1 of 1: ribose-5-phosphate isomerase (EC 5.3.1.6). Genes: rpiA (OG2516_15539, Q2CFA5)
  aldehydo-D-ribose 5-phosphate = D-ribulose 5-phosphate [RHEA:14657]

Sub-pathway: D-glyceraldehyde 3-phosphate and beta-D-fructose 6-phosphate from D-ribose 5-phosphate and D-xylulose 5-phosphate (non-oxidative stage)
Step 2 of 3: transaldolase (EC 2.2.1.2). Genes: tal (OG2516_14516, Q2CEX4)
  D-sedoheptulose 7-phosphate + D-glyceraldehyde 3-phosphate = D-erythrose 4-phosphate + beta-D-fructose 6-phosphate [RHEA:17053]

Sub-pathway: D-ribulose 5-phosphate from D-glucose 6-phosphate (oxidative stage)
Step 1 of 3: glucose-6-phosphate dehydrogenase (NADP(+)) (EC 1.1.1.49); glucose-6-phosphate dehydrogenase [NAD(P)(+)] (EC 1.1.1.363). Genes: zwf (OG2516_02668, Q2C9P6)
  D-glucose 6-phosphate + NADP(+) = 6-phospho-D-glucono-1,5-lactone + NADPH + H(+) [RHEA:15841]
Step 2 of 3: 6-phosphogluconolactonase (EC 3.1.1.31). Genes: pgl (OG2516_02663, Q2C9P7)
  6-phospho-D-glucono-1,5-lactone + H2O = 6-phospho-D-gluconate + H(+) [RHEA:12556]
Step 3 of 3: phosphogluconate dehydrogenase (NADP(+)-dependent, decarboxylating) (EC 1.1.1.44). Genes: OG2516_14768 (Q2CC62)
  6-phospho-D-gluconate + NADP(+) = D-ribulose 5-phosphate + CO2 + NADPH [RHEA:10116]
